Amino sugar and nucleotide sugar metabolism - Acetobacter pasteurianus IFO 3283-07
KEGG pathway apu00520
Organism: Acetobacter pasteurianus IFO 3283-07 (Prokaryotes > Bacteria > Alphaproteobacteria > Acetobacter)
The steps and any description are KEGG's general ones. This genome's genes are matched to them by orthology.
Class: Metabolism > Glycan biosynthesis and metabolism

UDP-MurNAc biosynthesis, Fru-6P => UDP-MurNAc (module M00995, complete in this genome)
(1) D-Fructose 6-phosphate => D-Glucosamine 6-phosphate. L-Glutamine + D-Fructose 6-phosphate <=> L-Glutamate + D-Glucosamine 6-phosphate (R00768, EC 2.6.1.16). Catalysed by glutamine---fructose-6-phosphate transaminase (isomerizing): APA07_16160.
(2) D-Glucosamine 6-phosphate <=> alpha-D-Glucosamine 1-phosphate. alpha-D-Glucosamine 1-phosphate <=> D-Glucosamine 6-phosphate (R02060, EC 5.4.2.10). Catalysed by phosphoglucosamine mutase: APA07_26140.
(3) alpha-D-Glucosamine 1-phosphate => N-Acetyl-alpha-D-glucosamine 1-phosphate. Acetyl-CoA + alpha-D-Glucosamine 1-phosphate <=> CoA + N-Acetyl-alpha-D-glucosamine 1-phosphate (R05332, EC 2.3.1.157). Catalysed by bifunctional UDP-N-acetylglucosamine pyrophosphorylase / glucosamine-1-phosphate N-acetyltransferase: APA07_16150.
(4) N-Acetyl-alpha-D-glucosamine 1-phosphate => UDP-N-acetyl-alpha-D-glucosamine. UTP + N-Acetyl-alpha-D-glucosamine 1-phosphate <=> Diphosphate + UDP-N-acetyl-alpha-D-glucosamine (R00416, EC 2.7.7.23). Catalysed by bifunctional UDP-N-acetylglucosamine pyrophosphorylase / glucosamine-1-phosphate N-acetyltransferase: APA07_16150.
(5) UDP-N-acetyl-alpha-D-glucosamine => UDP-N-acetyl-3-(1-carboxyvinyl)-D-glucosamine. Phosphoenolpyruvate + UDP-N-acetyl-alpha-D-glucosamine <=> UDP-N-acetyl-3-(1-carboxyvinyl)-D-glucosamine + Orthophosphate (R00660, EC 2.5.1.7). Catalysed by UDP-N-acetylglucosamine 1-carboxyvinyltransferase: APA07_03880.
(6) UDP-N-acetyl-3-(1-carboxyvinyl)-D-glucosamine => UDP-N-acetylmuramate. UDP-N-acetylmuramate + NAD+ <=> UDP-N-acetyl-3-(1-carboxyvinyl)-D-glucosamine + NADH + H+ (R03191, EC 1.3.1.98). Catalysed by UDP-N-acetylmuramate dehydrogenase: APA07_19010. Alternatively: UDP-N-acetylmuramate + NADP+ <=> UDP-N-acetyl-3-(1-carboxyvinyl)-D-glucosamine + NADPH + H+ (R03192, EC 1.3.1.98). Catalysed by UDP-N-acetylmuramate dehydrogenase: APA07_19010.

GDP-Man biosynthesis, Fru-6P => GDP-Man (module M01000, complete in this genome)
(1) D-Fructose 6-phosphate <=> D-Mannose 6-phosphate. D-Mannose 6-phosphate <=> D-Fructose 6-phosphate (R00772, EC 5.3.1.8). Catalysed by mannose-1-phosphate guanylyltransferase / mannose-6-phosphate isomerase: APA07_18380.
(2) D-Mannose 6-phosphate <=> D-Mannose 1-phosphate (R01818, EC 5.4.2.8). Catalysed by phosphomannomutase: APA07_11180.
(3) D-Mannose 1-phosphate <=> GDP-mannose. GTP + D-Mannose 1-phosphate <=> Diphosphate + GDP-mannose (R00885, EC 2.7.7.13). Catalysed by mannose-1-phosphate guanylyltransferase / mannose-6-phosphate isomerase: APA07_18380.

UDP-GlcA/GalA biosynthesis, UDP-Glc => UDP-GlcA => UDP-GalA (module M00999, complete in this genome)
(1) UDP-glucose => UDP-glucuronate. UDP-glucose + H2O + 2 NAD+ <=> UDP-glucuronate + 2 NADH + 2 H+ (R00286, EC 1.1.1.22). Catalysed by UDPglucose 6-dehydrogenase: APA07_17690.
(2) UDP-glucuronate <=> UDP-D-galacturonate (R01385, EC 5.1.3.6). Catalysed by UDP-glucuronate 4-epimerase: APA07_24140.

UDP-Galf biosynthesis, UDP-Glc => UDP-Galf (module M01004, complete in this genome)
(1) UDP-glucose <=> UDP-alpha-D-galactose (R00291, EC 5.1.3.2). Catalysed by UDP-glucose 4-epimerase: APA07_08610.
(2) UDP-alpha-D-galactose <=> UDP-alpha-D-galactofuranose (R00505, EC 5.4.99.9). Catalysed by UDP-galactopyranose mutase: APA07_17590.

UDP-Glc biosynthesis, Glc => UDP-Glc (module M00549, partly present)
(1) alpha-D-Glucose => alpha-D-Glucose 6-phosphate. Reaction R01786 or R02189. No gene is listed for this step.
(2) alpha-D-Glucose 6-phosphate <=> D-Glucose 1-phosphate. D-Glucose 1-phosphate <=> alpha-D-Glucose 6-phosphate (R00959, EC 5.4.2.2). Catalysed by phosphoglucomutase: APA07_15810.
(3) D-Glucose 1-phosphate <=> UDP-glucose. UTP + D-Glucose 1-phosphate <=> Diphosphate + UDP-glucose (R00289, EC 2.7.7.9). Catalysed by UTP--glucose-1-phosphate uridylyltransferase: APA07_11170.

Further reactions
* 1,6-Anhydro-N-acetyl-beta-muramate => N-Acetylmuramic acid 6-phosphate. ATP + 1,6-Anhydro-N-acetyl-beta-muramate + H2O <=> ADP + N-Acetylmuramic acid 6-phosphate (R12755, EC 2.7.1.170). Catalysed by anhydro-N-acetylmuramic acid kinase: APA07_21810.
* N-Acetyl-D-glucosamine 6-phosphate => D-Glucosamine 6-phosphate. N-Acetyl-D-glucosamine 6-phosphate + H2O <=> D-Glucosamine 6-phosphate + Acetate (R02059, EC 3.5.1.25). Catalysed by N-acetylglucosamine-6-phosphate deacetylase: APA07_00490.
* Chitobiose => N-Acetyl-D-glucosamine. Chitobiose + H2O <=> 2 N-Acetyl-D-glucosamine (R00022, EC 3.2.1.52). Catalysed by hexosaminidase: APA07_04270.
* N-Acetylmuramic acid 6-phosphate <=> N-Acetyl-D-glucosamine 6-phosphate. (R)-Lactate + N-Acetyl-D-glucosamine 6-phosphate <=> N-Acetylmuramic acid 6-phosphate + H2O (R08555, EC 4.2.1.126). Catalysed by N-acetylmuramic acid 6-phosphate etherase: APA07_04290.
* alpha-D-Glucose 6-phosphate <=> beta-D-Fructose 6-phosphate (R02740, EC 5.3.1.9). Catalysed by transaldolase / glucose-6-phosphate isomerase: APA07_23120.
* alpha-D-Glucose 6-phosphate <=> D-Fructose 6-phosphate (R13199, EC 5.3.1.9). Catalysed by transaldolase / glucose-6-phosphate isomerase: APA07_23120.
* D-Glucose 1-phosphate => dTDP-glucose. dTTP + D-Glucose 1-phosphate <=> Diphosphate + dTDP-glucose (R02328, EC 2.7.7.24). Catalysed by glucose-1-phosphate thymidylyltransferase: APA07_18070, APA07_25910.
* UDP-L-arabinose <=> UDP-L-arabinofuranose (R09009, EC 5.4.99.9). Catalysed by UDP-galactopyranose mutase: APA07_17590.
* D-Fructose => D-Fructose 6-phosphate. ATP + D-Fructose <=> ADP + D-Fructose 6-phosphate (R00760, EC 2.7.1.4). Catalysed by fructokinase: APA07_14900.

Compounds on the reference map, across all species
UDP-glucose; D-Glucose; UDP-N-acetyl-alpha-D-glucosamine; UDP-alpha-D-galactose; D-Fructose 6-phosphate; D-Fructose; GDP-mannose; D-Glucose 1-phosphate; N-Acetyl-D-glucosamine; D-Mannose; UDP-glucuronate; D-Xylose; UDP-D-xylose; D-Glucuronate; UDP-N-acetyl-D-galactosamine; D-Arabinose; L-Arabinose; alpha-D-Glucose; D-Mannose 6-phosphate; GDP-L-fucose; D-Glucosamine; D-Galacturonate; D-Glucosamine 6-phosphate; N-Acetyl-D-glucosamine 6-phosphate; GDP-glucose; alpha-D-Galactose 1-phosphate; Chitin; ADP-glucose; CDP-glucose; UDP-D-galacturonate; D-Mannose 1-phosphate; N-Acetyl-D-mannosamine; alpha-D-Glucose 6-phosphate; Pectin; Chitosan; dTDP-glucose; UDP-L-arabinose; GDP-D-mannuronate; alpha-D-Galactose; L-Fucose; UDP-N-acetylmuramate; N-Acetyl-D-galactosamine; UDP-N-acetyl-D-mannosamine; UDP-apiose; Chitobiose; D-Galactosamine; GDP-L-galactose; 1,4-beta-D-Xylan; Arabinan; N-Acetylmuramate; L-Fucose 1-phosphate; UDP-alpha-D-galactofuranose; alpha-D-Xylose 1-phosphate; beta-L-Arabinose 1-phosphate; 1-Phospho-alpha-D-galacturonate; N-Acetyl-D-mannosamine 6-phosphate; N-Acetyl-alpha-D-glucosamine 1-phosphate; UDP-N-acetyl-3-(1-carboxyvinyl)-D-glucosamine; D-Glucuronate 1-phosphate; D-Glucosaminide; alpha-D-Glucosamine 1-phosphate; N-Acetyl-D-galactosamine 6-phosphate; D-Galactosamine 6-phosphate; UDP-6-sulfoquinovose; GDP-L-gulose; alpha-D-Arabinopyranose 1-phosphate; N-Acetylmuramic acid 6-phosphate; GDP-D-arabinopyranose; N-Acetyl-alpha-D-galactosamine 1-phosphate; UDP-L-arabinofuranose; 1,6-Anhydro-N-acetyl-beta-muramate; N-Acetylmuramic acid alpha-1-phosphate; alpha-D-Galactosamine 1-phosphate

Modules complete in this genome
* UDP-GlcNAc biosynthesis, prokaryotes, Fru-6P => UDP-GlcNAc (M00909)
* UDP-MurNAc biosynthesis, Fru-6P => UDP-MurNAc (M00995)
* UDP-GlcA/GalA biosynthesis, UDP-Glc => UDP-GlcA => UDP-GalA (M00999)
* UDP-Galf biosynthesis, UDP-Glc => UDP-Galf (M01004)
* GDP-Man biosynthesis, Fru-6P => GDP-Man (M01000)

Related pathways
* Glycolysis / Gluconeogenesis; Pentose and glucuronate interconversions; Fructose and mannose metabolism; Galactose metabolism; Ascorbate and aldarate metabolism; Starch and sucrose metabolism; Streptomycin biosynthesis; Polyketide sugar unit biosynthesis; Acarbose and validamycin biosynthesis; Lipopolysaccharide biosynthesis; Biosynthesis of various nucleotide sugars; Peptidoglycan biosynthesis
